One subsystem of EMBL GEMs Algibacter aquaticus SK 16, a genome-scale metabolic model of Algibacter aquaticus SK 16: 3 reactions and 3 genes.
The model file names no subsystems; reactions are grouped by the subsystem or pathway that their identifiers have in BiGG, VMH, KEGG or MetaCyc, so a group may be only a fragment of its pathway.

reaction | equation | compartment | EC | gene rule | PMID
ACP1 FMN | FMN + H2O → Phosphate + Riboflavin | cytosol | 3.1.3.2 | WP_069830872.1 | -
GTP cyclohydrolase II | GTP + 3 H2O → Formate + 2 H+ + Diphosphate + 2 5 Diamino 6 hydroxy 4 5 phosphoribosylamino pyrimidine | cytosol | - | WP_069830183.1 | -
Diaminohydroxyphosphoribosylaminopyrimidine deaminase | H+ + H2O + 2 5 Diamino 6 hydroxy 4 5 phosphoribosylamino pyrimidine → 5-Amino-6-(5'-phosphoribosylamino)uracil + Ammonium | cytosol | - | WP_069831452.1 | -

Genes: WP_069830872.1, WP_069831452.1, WP_069830183.1

Subsystem: Riboflavin metabolism